A KEGG organism pathway
Organism: Corynebacterium marinum (Prokaryotes > Bacteria > Actinomycetota > Corynebacterium)
The steps and any description are KEGG's general ones. This genome's genes are matched to them by orthology.

Reactions:
* L-Tyrosine => L-Tyrosyl-tRNA(Tyr). ATP + L-Tyrosine + tRNA(Tyr) <=> AMP + Diphosphate + L-Tyrosyl-tRNA(Tyr) (R02918, EC 6.1.1.1). Catalysed by tyrosyl-tRNA synthetase: tyrS (B840_05840).
* L-Alanine => L-Alanyl-tRNA. ATP + L-Alanine + tRNA(Ala) <=> AMP + Diphosphate + L-Alanyl-tRNA (R03038, EC 6.1.1.7). Catalysed by alanyl-tRNA synthetase: alaS (B840_06830).
* L-Arginine => L-Arginyl-tRNA(Arg). ATP + L-Arginine + tRNA(Arg) <=> AMP + Diphosphate + L-Arginyl-tRNA(Arg) (R03646, EC 6.1.1.19). Catalysed by arginyl-tRNA synthetase: argS (B840_04915).
* L-Asparaginyl-tRNA(Asn) => L-Aspartyl-tRNA(Asn). L-Asparaginyl-tRNA(Asn) + L-Glutamate + Orthophosphate + ADP <=> L-Aspartyl-tRNA(Asn) + L-Glutamine + ATP + H2O (R04212, EC 6.3.5.6). Catalysed by aspartyl-tRNA(Asn)/glutamyl-tRNA(Gln) amidotransferase subunit A: gatA (B840_05230); aspartyl-tRNA(Asn)/glutamyl-tRNA(Gln) amidotransferase subunit B: gatB (B840_05265); aspartyl-tRNA(Asn)/glutamyl-tRNA(Gln) amidotransferase subunit C: B840_05225.
* L-Cysteine => L-Cysteinyl-tRNA(Cys). ATP + L-Cysteine + tRNA(Cys) <=> AMP + Diphosphate + L-Cysteinyl-tRNA(Cys) (R03650, EC 6.1.1.16). Catalysed by cysteinyl-tRNA synthetase: cysS (B840_10805).
* Glutaminyl-tRNA => L-Glutamyl-tRNA(Gln). Glutaminyl-tRNA + L-Glutamate + Orthophosphate + ADP <=> L-Glutamyl-tRNA(Gln) + L-Glutamine + ATP + H2O (R03905, EC 6.3.5.7). Catalysed by aspartyl-tRNA(Asn)/glutamyl-tRNA(Gln) amidotransferase subunit A: gatA; aspartyl-tRNA(Asn)/glutamyl-tRNA(Gln) amidotransferase subunit B: gatB; aspartyl-tRNA(Asn)/glutamyl-tRNA(Gln) amidotransferase subunit C: B840_05225.
* Glycine => Glycyl-tRNA(Gly). ATP + Glycine + tRNA(Gly) <=> AMP + Diphosphate + Glycyl-tRNA(Gly) (R03654, EC 6.1.1.14). Catalysed by glycyl-tRNA synthetase: glyQS (B840_09095).
* L-Histidine => L-Histidyl-tRNA(His). ATP + L-Histidine + tRNA(His) <=> AMP + Diphosphate + L-Histidyl-tRNA(His) (R03655, EC 6.1.1.21). Catalysed by histidyl-tRNA synthetase: hisS (B840_06890).
* L-Isoleucine => L-Isoleucyl-tRNA(Ile). ATP + L-Isoleucine + tRNA(Ile) <=> AMP + Diphosphate + L-Isoleucyl-tRNA(Ile) (R03656, EC 6.1.1.5). Catalysed by isoleucyl-tRNA synthetase: ileS (B840_08300).
* L-Leucine => L-Leucyl-tRNA. ATP + L-Leucine + tRNA(Leu) <=> AMP + Diphosphate + L-Leucyl-tRNA (R03657, EC 6.1.1.4). Catalysed by leucyl-tRNA synthetase: leuS (B840_12285).
* L-Lysine => L-Lysyl-tRNA. ATP + L-Lysine + tRNA(Lys) <=> AMP + Diphosphate + L-Lysyl-tRNA (R03658, EC 6.1.1.6). Catalysed by lysyl-tRNA synthetase, class II: lysS (B840_10890).
* L-Methionine => L-Methionyl-tRNA. ATP + L-Methionine + tRNA(Met) <=> AMP + Diphosphate + L-Methionyl-tRNA (R03659, EC 6.1.1.10). Catalysed by methionyl-tRNA synthetase: metG (B840_03515).
* L-Methionyl-tRNA + 10-Formyltetrahydrofolate <=> Tetrahydrofolate + N-Formylmethionyl-tRNA (R03940, EC 2.1.2.9). Catalysed by methionyl-tRNA formyltransferase: fmt (B840_06680).
* L-Phenylalanine => L-Phenylalanyl-tRNA(Phe). ATP + L-Phenylalanine + tRNA(Phe) <=> AMP + Diphosphate + L-Phenylalanyl-tRNA(Phe) (R03660, EC 6.1.1.20). Catalysed by phenylalanyl-tRNA synthetase alpha chain: pheS (B840_05780); phenylalanyl-tRNA synthetase beta chain: pheT (B840_05785).
* L-Proline => L-Prolyl-tRNA(Pro). ATP + L-Proline + tRNA(Pro) <=> AMP + Diphosphate + L-Prolyl-tRNA(Pro) (R03661, EC 6.1.1.15). Catalysed by prolyl-tRNA synthetase: proS (B840_07675).
* L-Serine => L-Seryl-tRNA(Ser). ATP + L-Serine + tRNA(Ser) <=> AMP + Diphosphate + L-Seryl-tRNA(Ser) (R03662, EC 6.1.1.11). Catalysed by seryl-tRNA synthetase: serS (B840_11725).
* L-Threonine => L-Threonyl-tRNA(Thr). ATP + L-Threonine + tRNA(Thr) <=> AMP + Diphosphate + L-Threonyl-tRNA(Thr) (R03663, EC 6.1.1.3). Catalysed by threonyl-tRNA synthetase: thrS (B840_07025).
* L-Tryptophan => L-Tryptophanyl-tRNA(Trp). ATP + L-Tryptophan + tRNA(Trp) <=> AMP + Diphosphate + L-Tryptophanyl-tRNA(Trp) (R03664, EC 6.1.1.2). Catalysed by tryptophanyl-tRNA synthetase: trpS (B840_02460).
* L-Valine => L-Valyl-tRNA(Val). ATP + L-Valine + tRNA(Val) <=> AMP + Diphosphate + L-Valyl-tRNA(Val) (R03665, EC 6.1.1.9). Catalysed by valyl-tRNA synthetase: valS (B840_09560).
* L-Aspartate => L-Aspartyl-tRNA(Asp). tRNA(Asp) + L-Aspartate + ATP <=> L-Aspartyl-tRNA(Asp) + Diphosphate + AMP (R05577, EC 6.1.1.12). Catalysed by aspartyl-tRNA synthetase: aspS (B840_06845).
* L-Glutamate => L-Glutamyl-tRNA(Glu). tRNA(Glu) + L-Glutamate + ATP <=> L-Glutamyl-tRNA(Glu) + Diphosphate + AMP (R05578, EC 6.1.1.17). Catalysed by glutamyl-tRNA synthetase: gluQ (B840_00950), gltX (B840_05420).
* L-Serine => L-Seryl-tRNA(Sec). ATP + L-Serine + tRNA(Sec) <=> AMP + Diphosphate + L-Seryl-tRNA(Sec) (R08218, EC 6.1.1.11). Catalysed by seryl-tRNA synthetase: serS.

Other genes on the map:
* B840_t10350: tRNA-Ala [K14218]
* B840_t10355: tRNA-Ala [K14218]
* B840_t00070: tRNA-Ala [K14218]
* B840_t03475: tRNA-Ala [K14218]
* B840_t00905: tRNA-Arg [K14219]
* B840_t00890: tRNA-Arg [K14219]
* B840_t09940: tRNA-Arg [K14219]
* B840_t03230: tRNA-Arg [K14219]
* B840_t04900: tRNA-Arg [K14219]
* B840_t08865: tRNA-Asn [K14220]
* B840_t10445: tRNA-Asp [K14221]
* B840_t10450: tRNA-Asp [K14221]
* B840_t07125: tRNA-Cys [K14222]
* B840_t05435: tRNA-Gln [K14223]
* B840_t03755: tRNA-Gln [K14223]
* B840_t05445: tRNA-Glu [K14224]
* B840_t10455: tRNA-Glu [K14224]
* B840_t05440: tRNA-Glu [K14224]
* B840_t07110: tRNA-Gly [K14225]
* B840_t07135: tRNA-Gly [K14225]
* B840_t07120: tRNA-Gly [K14225]
* B840_t09790: tRNA-Gly [K14225]
* B840_t11480: tRNA-Gly [K14225]
* B840_t09970: tRNA-His [K14226]
* B840_t00065: tRNA-Ile [K14227]
* B840_t06380: tRNA-Leu [K14228]
* B840_t10210: tRNA-Leu [K14228]
* B840_t03825: tRNA-Leu [K14228]
* B840_t05610: tRNA-Leu [K14228]
* B840_t00175: tRNA-Leu [K14228]
* B840_t10485: tRNA-Lys [K14229]
* B840_t10090: tRNA-Lys [K14229]
* B840_t02915: tRNA-Met [K14230]
* B840_t02925: tRNA-Met [K14230]
* B840_t01725: tRNA-Met [K14230]
* B840_t08860: tRNA-Met [K14230]
* B840_t10440: tRNA-Phe [K14231]
* B840_t06025: tRNA-Pro [K14232]
* B840_t01110: tRNA-Pro [K14232]
* B840_t09785: tRNA-Pro [K14232]
* B840_t00930: tRNA-Ser [K14233]
* B840_t00845: tRNA-Ser [K14233]
* B840_t00885: tRNA-Ser [K14233]
* B840_t00960: tRNA-Ser [K14233]
* B840_t01720: tRNA-Thr [K14234]
* B840_t01270: tRNA-Thr [K14234]
* B840_t10755: tRNA-Thr [K14234]
* B840_t01730: tRNA-Trp [K14235]
* B840_t01715: tRNA-Tyr [K14236]
* B840_t08790: tRNA-Val [K14237]
* B840_t07105: tRNA-Val [K14237]
* B840_t07115: tRNA-Val [K14237]
* B840_t07130: tRNA-Val [K14237]

The pathway described above: Aminoacyl-tRNA biosynthesis - Corynebacterium marinum
KEGG pathway cmq00970
Class: Genetic Information Processing > Translation
